L-methionine biosynthesis via de novo pathway in Martinezella paranaensis

Class: Amino-acid biosynthesis. Proteins placed by automatic annotation (unreviewed entries).

Sub-pathway: L-homocysteine from O-succinyl-L-homoserine
Step 1 of 1. Genes: metZ (GGD50_003681, A0A7W8XT03)
  O-succinyl-L-homoserine + hydrogen sulfide = L-homocysteine + succinate [RHEA:27826]

Sub-pathway: L-homoserine from L-aspartate
Step 1 of 3: aspartate kinase (EC 2.7.2.4). Genes: GGD50_002794 (A0A7W9D1C7)
  L-aspartate + ATP = 4-phospho-L-aspartate + ADP [RHEA:23776]
Step 2 of 3: aspartate-semialdehyde dehydrogenase (EC 1.2.1.11). Genes: asd (GGD50_005575, A0A7W8XWM7)
  L-aspartate 4-semialdehyde + phosphate + NADP(+) = 4-phospho-L-aspartate + NADPH + H(+) [RHEA:24284]

Sub-pathway: L-methionine from L-homocysteine (MetH route)
Step 1 of 1: methionine synthase (EC 2.1.1.13). Genes: GGD50_001954 (A0A7W8XPX7)
  (6S)-5-methyl-5,6,7,8-tetrahydrofolate + L-homocysteine = (6S)-5,6,7,8-tetrahydrofolate + L-methionine [RHEA:11172]

Sub-pathway: O-acetyl-L-homoserine from L-homoserine
Step 1 of 1: homoserine O-acetyltransferase (EC 2.3.1.31). Genes: metAA (GGD50_002410, A0A7W8XQK1)
  L-homoserine + acetyl-CoA = O-acetyl-L-homoserine + CoA [RHEA:13701]

Not placed at a step:
Other members. Genes: GGD50_000985 (A0A7W8XNB4), GGD50_006475 (A0A7W9D521)
